One subsystem of EMBL GEMs Planctopirus limnophila DSM 3776, a genome-scale metabolic model of Planctopirus limnophila DSM 3776: 16 reactions and 8 genes.
The model file names no subsystems; reactions are grouped by the subsystem or pathway that their identifiers have in BiGG, VMH, KEGG or MetaCyc, so a group may be only a fragment of its pathway.

1. Lysine oxygenase, EC 1.13.12.2
   L-Lysine + O2 -> CO2 + H+ + H2O + 5-Aminopentanamide  (cytosol)

2. APENTAMAH, EC 3.5.1.30
   H2O + 5-Aminopentanamide -> 5-Aminopentanoate + Ammonia  (cytosol)
   Genes: WP_013110568.1

3. 5-aminopentanoate:2-oxoglutarate aminotransferase, EC 2.6.1.48
   2-Oxoglutarate + 5-Aminopentanoate <-> L-Glutamate + 5-Oxopentanoate  (cytosol)
   Genes: WP_013110892.1

4. 2 aminoadipate transaminase, EC 2.6.1.39
   L-Glutamate + 2 Oxoadipate <-> 2-Oxoglutarate + L 2 Aminoadipate  (cytosol)

5. Glutarate-semialdehyde:NAD+ oxidoreductase, EC 1.2.1.20
   H2O + Nicotinamide adenine dinucleotide + 5-Oxopentanoate -> 2 H+ + Nicotinamide adenine dinucleotide - reduced + Glutarate  (cytosol)
   Genes: WP_013111920.1

6. Glutaryl-CoA synthetase, EC 6.2.1.6
   ATP + Coenzyme A + Glutarate -> ADP + Phosphate + Glutaryl-CoA  (cytosol)
   Genes: WP_013110662.1

7. Glutaryl-CoA dehydrogenase (citosol), EC 1.3.99.7
   Flavin adenine dinucleotide oxidized + H+ + Glutaryl-CoA -> Crotonoyl-CoA + CO2 + Flavin adenine dinucleotide reduced  (cytosol)

8. Lysine racemase, EC 5.1.1.9
   L-Lysine <-> D-Lysine  (cytosol)

9. D Lysinepyruvate aminotransferase
   Pyruvate + D-Lysine <-> D-Alanine + 6-Amino-2-oxohexanoate  (cytosol)

10. PPD2CSPp spontaneous cyclization reaction
   6-Amino-2-oxohexanoate <-> H2O + Delta1-Piperideine-2-carboxylate  (cytosol)

11. L PipecolateNADP 2 oxidoreductase, EC 1.5.1.21
   H+ + Nicotinamide adenine dinucleotide phosphate - reduced + Delta1-Piperideine-2-carboxylate -> Nicotinamide adenine dinucleotide phosphate + L-Pipecolate  (cytosol)
   Genes: WP_041402173.1

12. L Pipecolateoxygen 1 6 oxidoreductase, EC 1.5.3.7
   O2 + L-Pipecolate -> H+ + Hydrogen peroxide + 2,3,4,5-Tetrahydropyridine-2-carboxylate  (cytosol)
   Genes: WP_013108385.1

13. AAPSAS, EC 1.2.1.31, 1.4.1.18
   H+ + H2O + 2,3,4,5-Tetrahydropyridine-2-carboxylate <-> L 2 Aminoadipate 6 semialdehyde  (cytosol)

14. L-aminoadipate-semialdehyde dehydrogenase (NADH), EC 1.2.1.31
   H2O + Nicotinamide adenine dinucleotide + L 2 Aminoadipate 6 semialdehyde -> 2 H+ + Nicotinamide adenine dinucleotide - reduced + L 2 Aminoadipate  (cytosol)

15. 2 Oxoadipatelipoamde 2 oxidoreductase decarboxylating and acceptor succinylating, EC 1.2.4.2
   H+ + 2 Oxoadipate + Lipoamide -> CO2 + S-Glutaryldihydrolipoamide  (cytosol)
   Genes: WP_013108899.1

16. Glutaryl CoAdihydrolipoamide S succinyltransferase, EC 2.3.1.61
   Coenzyme A + S-Glutaryldihydrolipoamide -> Dihydrolipoamide + Glutaryl-CoA  (cytosol)
   Genes: WP_013108900.1

Subsystem: Lysine metabolism